Carbohydrate-active enzymes of one genome, by CAZy family (locus or protein name [GenBank protein]).
Glycoside Hydrolases (GH) in 46 proteins; GlycosylTransferases (GT) in 105 proteins; Carbohydrate Esterases (CE) in 3 proteins; Carbohydrate-Binding Modules (CBM) in 8 proteins

GH2
  LZ599_00955 [UIY42350.1]
GH3
  LZ599_14465 (NagZ) [UIY39667.1]
GH5
  LZ599_26345 [UIY41871.1]
GH8
  LZ599_01390 [UIY42431.1]
  LZ599_24265 [UIY41478.1]
GH10
  LZ599_20195 [UIY40735.1]
GH13
  LZ599_01615 [UIY42471.1]
  LZ599_22985 (fragment) [UIY41240.1]
  LZ599_08820 [UIY43766.1]
  LZ599_08835 (TreS) [UIY43769.1]
GH13+GH13
  LZ599_08840 [UIY43770.1]
GH15
  LZ599_12925 [UIY44541.1]
  LZ599_30250 [UIY45157.1]
  LZ599_13830 [UIY44706.1]
GH16
  LZ599_23410 [UIY41317.1]
  LZ599_23685 [UIY41370.1]
  LZ599_27930 [UIY42163.1]
  LZ599_29615 [UIY45041.1]
GH23
  LZ599_27610 [UIY42109.1]
  LZ599_03785 [UIY42879.1]
  LZ599_18660 [UIY44895.1]
  LZ599_10100 [UIY44004.1]
  LZ599_01365 [UIY44987.1]
GH25
  LZ599_27175 [UIY42026.1]
GH77+GH13
  LZ599_08845 [UIY43771.1]
GH102
  LZ599_19225 [UIY40559.1]
GH103
  LZ599_17425 [UIY40221.1]
  LZ599_01775 [UIY42501.1]
  LZ599_00195 [UIY42218.1]
  LZ599_04525 [UIY43016.1]
GH176
  LZ599_16395 [UIY40028.1]
GH186
  LZ599_13560 [UIY44656.1]
  LZ599_20175 [UIY40731.1]
  LZ599_15575 [UIY39880.1]
GHnc
  LZ599_19515 [UIY40610.1]
  LZ599_17570 [UIY40248.1]
  LZ599_00970 [UIY42353.1]
  LZ599_26955 [UIY41983.1]
  LZ599_09515 [UIY43894.1]
  LZ599_09215 [UIY43837.1]
  LZ599_32495 [UIY45860.1]
GT1
  LZ599_14765 [UIY39726.1]
  LZ599_14775 [UIY39727.1]
  LZ599_20045 [UIY40706.1]
  LZ599_11865 [UIY44336.1]
  LZ599_11545 [UIY44276.1]
  LZ599_11895 [UIY44341.1]
GT2
  LZ599_23795 [UIY41392.1]
  LZ599_18970 [UIY40509.1]
  LZ599_23655 [UIY41365.1]
  LZ599_18105 [UIY40348.1]
  LZ599_23690 [UIY41371.1]
  LZ599_15580 (MdoH) [UIY39881.1]
  LZ599_18110 [UIY40349.1]
  LZ599_26990 [UIY41990.1]
  LZ599_23775 [UIY41388.1]
  LZ599_02595 [UIY42655.1]
  LZ599_23650 [UIY41364.1]
  LZ599_15530 [UIY39872.1]
  LZ599_18830 [UIY40482.1]
  LZ599_02230 [UIY42587.1]
  LZ599_17380 [UIY40212.1]
  LZ599_26960 [UIY41984.1]
  LZ599_23445 [UIY41324.1]
  LZ599_01910 [UIY42527.1]
  LZ599_01400 (BcsA) [UIY42432.1]
  LZ599_20965 [UIY40874.1]
  LZ599_23405 [UIY41316.1]
  LZ599_20170 (MdoH) [UIY40730.1]
  LZ599_25835 [UIY41773.1]
  LZ599_24275 (BcsA) [UIY44944.1]
  LZ599_06135 [UIY43296.1]
  LZ599_25445 [UIY44951.1]
  LZ599_08980 [UIY44822.1]
  LZ599_08745 [UIY43754.1]
  LZ599_12205 [UIY44402.1]
  LZ599_08740 [UIY43753.1]
  LZ599_30395 [UIY45178.1]
GT2+GT2
  LZ599_09295 [UIY43852.1]
  LZ599_05710 [UIY43223.1]
GT2+GT4
  LZ599_05875 [UIY43251.1]
GT2+GTnc
  LZ599_08725 (fragment) [UIY43750.1]
  LZ599_05835 (fragment) [UIY44786.1]
GT4
  LZ599_01270 [UIY42409.1]
  LZ599_26980 [UIY41988.1]
  LZ599_26520 [UIY41904.1]
  LZ599_00925 [UIY42345.1]
  LZ599_16440 [UIY40037.1]
  LZ599_25840 [UIY41774.1]
  LZ599_26950 [UIY41982.1]
  LZ599_23475 [UIY41330.1]
  LZ599_00905 [UIY42341.1]
  LZ599_26335 [UIY41869.1]
  LZ599_14205 [UIY39618.1]
  LZ599_19020 [UIY40519.1]
  LZ599_23420 (fragment) [UIY41319.1]
  LZ599_26515 [UIY41903.1]
  LZ599_00900 [UIY42340.1]
  LZ599_16030 [UIY39963.1]
  LZ599_00915 [UIY42343.1]
  LZ599_22415 [UIY41136.1]
  LZ599_18625 [UIY40442.1]
  LZ599_16400 [UIY40029.1]
  LZ599_26340 [UIY41870.1]
  LZ599_22420 [UIY41137.1]
  LZ599_01205 [UIY42396.1]
  LZ599_23450 [UIY41325.1]
  LZ599_00910 [UIY42342.1]
  LZ599_05845 [UIY43248.1]
  LZ599_06975 [UIY43442.1]
  LZ599_03520 [UIY42827.1]
  LZ599_13615 [UIY44665.1]
  LZ599_14770 [UIY44860.1]
  LZ599_05775 [UIY43235.1]
GT4+GTnc
  LZ599_23430 [UIY41321.1]
GT5
  LZ599_08825 (GlgA) [UIY43767.1]
GT19
  LZ599_17815 (LpxB) [UIY40297.1]
GT20
  LZ599_08250 [UIY43671.1]
GT21
  LZ599_19985 [UIY40695.1]
  LZ599_04600 (HpnI) [UIY43030.1]
GT25
  LZ599_17365 [UIY44883.1]
GT26
  LZ599_26505 [UIY41901.1]
GT28
  LZ599_13180 (MurG) [UIY44591.1]
GT30
  LZ599_04170 [UIY42950.1]
GT35
  LZ599_08815 [UIY43765.1]
GT51
  LZ599_22440 [UIY41141.1]
  LZ599_16520 [UIY40053.1]
  LZ599_01610 [UIY42470.1]
  LZ599_02780 (MtgA) [UIY42689.1]
  LZ599_18720 [UIY40460.1]
  LZ599_04115 [UIY42942.1]
  LZ599_04285 (PbpC) [UIY44775.1]
GT75
  LZ599_05765 [UIY43233.1]
GT107
  LZ599_04470 [UIY43005.1]
GT119
  LZ599_13185 [UIY44592.1]
GT121
  LZ599_26995 [UIY41991.1]
GTnc
  LZ599_19040 (fragment) [UIY40523.1]
  LZ599_15610 [UIY39887.1]
  LZ599_23780 [UIY41389.1]
  LZ599_18835 [UIY40483.1]
  LZ599_01220 [UIY42399.1]
  LZ599_05840 [UIY43247.1]
CE4
  LZ599_29015 (PuuE) [UIY45455.1]
CE11
  LZ599_15020 [UIY39774.1]
  LZ599_13145 (LpxC) [UIY44584.1]
CBM47
  LZ599_05700 [UIY43221.1]
  LZ599_05550 [UIY43208.1]
CBM48+GH13
  LZ599_05475 (GlgX) [UIY43198.1]
  LZ599_08255 (GlgX) [UIY43672.1]
  LZ599_08830 (GlgB) [UIY43768.1]
  LZ599_08850 (TreZ) [UIY43772.1]
CBM50
  LZ599_12745 [UIY44505.1]
  LZ599_10310 [UIY44834.1]

The entry described above is Methylobacterium radiotolerans NYY1.